Organism: Sulfitobacter mediterraneus. Proteins placed by automatic annotation (unreviewed entries).

Sub-pathway: L-leucine from 3-methyl-2-oxobutanoate
Step 1 of 4: 2-isopropylmalate synthase (EC 2.3.3.13). Genes: leuA (PM02_04310, A0A061SQS3)
  3-methyl-2-oxobutanoate + acetyl-CoA + H2O = (2S)-2-isopropylmalate + CoA + H(+) [RHEA:21524]
Step 2 of 4: 3-isopropylmalate dehydratase (EC 4.2.1.33). Genes: leuD (PM02_02585, A0A061SRM8), leuC (PM02_02590, A0A061STV7)
  (2R,3S)-3-isopropylmalate = (2S)-2-isopropylmalate [RHEA:32287]
Step 3 of 4: 3-isopropylmalate dehydrogenase (EC 1.1.1.85). Genes: leuB (PM02_02570, A0A061SWG7)
  (2R,3S)-3-isopropylmalate + NAD(+) = 4-methyl-2-oxopentanoate + CO2 + NADH [RHEA:32271]
Step 4 of 4: branched-chain-amino-acid transaminase (EC 2.6.1.42). Genes: ilvE (PM02_05605, A0A061SSD0)
  L-valine + 2-oxoglutarate = 3-methyl-2-oxobutanoate + L-glutamate [RHEA:24813]
  L-leucine + 2-oxoglutarate = 4-methyl-2-oxopentanoate + L-glutamate [RHEA:18321]
  L-isoleucine + 2-oxoglutarate = (S)-3-methyl-2-oxopentanoate + L-glutamate [RHEA:24801]

Pathway: L-leucine biosynthesis (amino-acid biosynthesis) in Sulfitobacter mediterraneus.
